Organism: Enterobacter genomosp. O. Proteins placed by automatic annotation (unreviewed entries).

Sub-pathway: isopentenyl diphosphate from 1-deoxy-D-xylulose 5-phosphate
Step 1 of 6: 1-deoxy-D-xylulose-5-phosphate reductoisomerase (EC 1.1.1.267). Genes: dxr (AWI28_19945, A0A0X4EKE9)
  2-C-methyl-D-erythritol 4-phosphate + NADP(+) = 1-deoxy-D-xylulose 5-phosphate + NADPH + H(+) [RHEA:13717]
Step 2 of 6: 2-C-methyl-D-erythritol 4-phosphate cytidylyltransferase (EC 2.7.7.60). Genes: ispD (AWI28_00785, A0A0X4EM45)
  2-C-methyl-D-erythritol 4-phosphate + CTP + H(+) = 4-CDP-2-C-methyl-D-erythritol + diphosphate [RHEA:13429]
Step 3 of 6: 4-(cytidine 5'-diphospho)-2-C-methyl-D-erythritol kinase (EC 2.7.1.148). Genes: ispE (AWI28_18365, A0A0X4EMK0)
  4-CDP-2-C-methyl-D-erythritol + ATP = 4-CDP-2-C-methyl-D-erythritol 2-phosphate + ADP + H(+) [RHEA:18437]
Step 4 of 6: 2-C-methyl-D-erythritol 2,4-cyclodiphosphate synthase (EC 4.6.1.12). Genes: ispF (AWI28_00790, A0A0X4EM66)
  4-CDP-2-C-methyl-D-erythritol 2-phosphate = 2-C-methyl-D-erythritol 2,4-cyclic diphosphate + CMP [RHEA:23864]
Step 5 of 6: (E)-4-hydroxy-3-methylbut-2-enyl-diphosphate synthase (flavodoxin) (EC 1.17.7.3). Genes: ispG (AWI28_21325, A0A0X4EIR3)
  (2E)-4-hydroxy-3-methylbut-2-enyl diphosphate + oxidized [flavodoxin] + H2O + 2 H(+) = 2-C-methyl-D-erythritol 2,4-cyclic diphosphate + reduced [flavodoxin] [RHEA:43604]
Step 6 of 6: 4-hydroxy-3-methylbut-2-enyl diphosphate reductase (EC 1.17.7.4). Genes: ispH (AWI28_11870, A0A0X4EU67)
  isopentenyl diphosphate + 2 oxidized [2Fe-2S]-[ferredoxin] + H2O = (2E)-4-hydroxy-3-methylbut-2-enyl diphosphate + 2 reduced [2Fe-2S]-[ferredoxin] + 2 H(+) [RHEA:24488]
  dimethylallyl diphosphate + 2 oxidized [2Fe-2S]-[ferredoxin] + H2O = (2E)-4-hydroxy-3-methylbut-2-enyl diphosphate + 2 reduced [2Fe-2S]-[ferredoxin] + 2 H(+) [RHEA:24825]

Pathway: isopentenyl diphosphate biosynthesis via DXP pathway (isoprenoid biosynthesis) in Enterobacter genomosp. O.
